Tetrahydrofolate interconversion in Zestomonas carbonaria

Class: One-carbon metabolism. Proteins placed by automatic annotation (unreviewed entries).

Member: glycine hydroxymethyltransferase (EC 2.1.2.1). Genes: glyA_2 (PSEWESI4_02914, A0A7U7EQ54), glyA_3 (PSEWESI4_04375, A0A7U7ES21), glyA_1 (PSEWESI4_01243, A0A7U7I883)
  (6R)-5,10-methylene-5,6,7,8-tetrahydrofolate + glycine + H2O = (6S)-5,6,7,8-tetrahydrofolate + L-serine [RHEA:15481]
Member: methylenetetrahydrofolate reductase (NADH) (EC 1.5.1.54); methylenetetrahydrofolate reductase [NAD(P)H] (EC 1.5.1.20). Genes: metF (PSEWESI4_00682, A0A7U7I7M9)
  (6S)-5-methyl-5,6,7,8-tetrahydrofolate + NAD(+) = (6R)-5,10-methylene-5,6,7,8-tetrahydrofolate + NADH + H(+) [RHEA:19821]
Member: methenyltetrahydrofolate cyclohydrolase (EC 3.5.4.9); methylenetetrahydrofolate dehydrogenase (NADP(+)) (EC 1.5.1.5). Genes: folD (PSEWESI4_04658, A0A7U7ET12)
  (6R)-5,10-methenyltetrahydrofolate + H2O = (6R)-10-formyltetrahydrofolate + H(+) [RHEA:23700]
  (6R)-5,10-methylene-5,6,7,8-tetrahydrofolate + NADP(+) = (6R)-5,10-methenyltetrahydrofolate + NADPH [RHEA:22812]
